AGORA2 Eisenbergiella tayi NML110678: Glycine, serine, alanine, and threonine metabolism
Organism: Eisenbergiella tayi NML110678
17 reactions and 40 genes.

1. aspartate kinase, irreversible (ASPKi)
   L-aspartate + ATP => 4-Phospho-L-aspartate + ADP  (cytosol)
   Genes: BEI60_RS24610

2. aspartate-semialdehyde dehydrogenase (ASAD), EC 1.2.1.11
   L-Aspartate 4-semialdehyde + NADP+ + phosphate <=> 4-Phospho-L-aspartate + H+ + NADPH  (cytosol)
   Genes: BEI60_RS17285
   MetaNetX MNXR832

3. Choline sulfate sulfohydrolase (CHOLSH), EC 3.1.6.6
   Choline sulfate + H2O => Choline + H+ + sulfate  (cytosol)
   Genes: BEI60_RS28435 or BEI60_RS06890 or BEI60_RS17755 or BEI60_RS10100 or BEI60_RS05915 or BEI60_RS10685 or BEI60_RS28710 or BEI60_RS12610 or BEI60_RS29620 or BEI60_RS06940 or BEI60_RS29645 or BEI60_RS07925 or BEI60_RS23250 or BEI60_RS00615 or BEI60_RS18100
   MetaNetX MNXR1156

4. Glycine Hydroxymethyltransferase, Reversible (GHMT2r), EC 2.1.2.1
   L-serine + 5,6,7,8-Tetrahydrofolate <=> Glycine + H2O + 5,10-Methylenetetrahydrofolate  (cytosol)
   Genes: BEI60_RS24585
   Rhea 15484; KEGG R00945; MetaNetX MNXR100142

5. glycine-cleavage complex (GCCa), EC 1.4.4.2
   Glycine + H+ + Lipoylprotein => S-Aminomethyldihydrolipoylprotein + CO2  (cytosol)
   Genes: BEI60_RS20115 or BEI60_RS20120
   MetaNetX MNXR55549

6. glycine cleavage complex (GCCb), EC 2.1.2.10
   S-Aminomethyldihydrolipoylprotein + 5,6,7,8-Tetrahydrofolate => Dihydrolipolprotein + 5,10-Methylenetetrahydrofolate + Ammonium  (cytosol)
   Genes: BEI60_RS20135 and BEI60_RS20125
   MetaNetX MNXR82977

7. glycine-cleavage complex (GCCc), EC 1.8.1.4
   Dihydrolipolprotein + NAD+ => H+ + Lipoylprotein + NADH  (cytosol)
   Genes: BEI60_RS20105 or (BEI60_RS20125 and unknown gene) or (BEI60_RS20125 and BEI60_RS20120 and BEI60_RS20115)
   MetaNetX MNXR2572

8. homoserine dehydrogenase (NADH) (HSDx), EC 1.1.1.3
   L-homoserine + NAD+ <=> L-Aspartate 4-semialdehyde + H+ + NADH  (cytosol)
   Genes: BEI60_RS24600
   MetaNetX MNXR3044

9. homoserine dehydrogenase (NADPH) (HSDy), EC 1.1.1.3
   L-homoserine + NADP+ <=> L-Aspartate 4-semialdehyde + H+ + NADPH  (cytosol)
   Genes: BEI60_RS24600
   MetaNetX MNXR3045

10. homoserine kinase (HSK), EC 2.7.1.39
   ATP + L-homoserine => ADP + H+ + O-phosphonato-L-homoserine(2-)  (cytosol)
   Genes: BEI60_RS29030
   Rhea 13988; KEGG R01771; MetaNetX MNXR100737

11. Threonine Synthase (THRS), EC 4.2.3.1
   H2O + O-phosphonato-L-homoserine(2-) => phosphate + L-threonine  (cytosol)
   Genes: BEI60_RS28495
   KEGG R01466; MetaNetX MNXR104846

12. Threonine aldolase (THRAi)
   L-threonine => Acetaldehyde + Glycine  (cytosol)
   Genes: BEI60_RS25395

13. L-threonine dehydrogenase (THRD), EC 1.1.1.103
   NAD+ + L-threonine => L-2-amino-3-oxobutanoic acid + H+ + NADH  (cytosol)
   Genes: BEI60_RS05655 or BEI60_RS02305
   MetaNetX MNXR69968

14. L-Threonine Deaminase (THRD_L), EC 4.3.1.19
   L-threonine => 2-Oxobutanoate + Ammonium  (cytosol)
   Genes: BEI60_RS08620
   KEGG R00996; MetaNetX MNXR104714

15. 3-Phospho-D-glycerateNAD+ 2-oxidoreductase (PGCDr), EC 1.1.1.95
   3-Phospho-D-glycerate + NAD+ <=> 3-phosphonatooxypyruvate(3-) + H+ + NADH  (cytosol)
   Genes: BEI60_RS31795 or BEI60_RS28145 or BEI60_RS21130 or BEI60_RS08000 or BEI60_RS31865 or BEI60_RS31780 or BEI60_RS00090 or BEI60_RS30545
   MetaNetX MNXR4184

16. Phosphoserine Transaminase (PSERT), EC 2.6.1.52
   3-phosphonatooxypyruvate(3-) + L-glutamate => 2-Oxoglutarate + O-Phospho-L-serine  (cytosol)
   Genes: BEI60_RS28150
   Rhea 14332; KEGG R04173; MetaNetX MNXR103225

17. d_Serine deaminase (SERD_D), EC 4.3.1.18
   D-serine => Ammonium + Pyruvate  (cytosol)
   Genes: BEI60_RS32635
   MetaNetX MNXR84189